Organism: Cephalotus follicularis. Proteins placed by automatic annotation (unreviewed entries).

Member: 15-cis-phytoene desaturase (EC 1.3.5.5). Genes: CFOL_v3_02526 (A0A1Q3ATV4)
  2 a plastoquinone + 15-cis-phytoene = 9,9',15-tri-cis-zeta-carotene + 2 a plastoquinol [RHEA:30287]
Member: 9,9'-di-cis-zeta-carotene desaturase (EC 1.3.5.6). Genes: CFOL_v3_24638 (A0A1Q3CLP9)
  9,9'-di-cis-zeta-carotene + 2 a quinone = 7,7',9,9'-tetra-cis-lycopene + 2 a quinol [RHEA:30955]
Member: prolycopene isomerase (EC 5.2.1.13). Genes: CFOL_v3_07415 (A0A1Q3B786)
  7,7',9,9'-tetra-cis-lycopene = all-trans-lycopene [RHEA:30971]

Pathway: lycopene biosynthesis (carotenoid biosynthesis) in Cephalotus follicularis.
